External stimuli response > symbiont > lipid biosynthesis
Physcomitrium patens, MapMan bin assignment (PLAZA 5.0)

Identifier: 26.10.3
Parent bin: External stimuli response > symbiont
Child terms with annotated genes: External stimuli response > symbiont > lipid biosynthesis > palmitoyl-ACP thioesterase (FatM) (5)

External stimuli response > symbiont > lipid biosynthesis > palmitoyl-ACP thioesterase (FatM) (5):
LOC112295522, LOC112283144, LOC112272686, LOC112274729, LOC112274563
